EMBL GEMs Lysobacter arseniciresistens ZS79: Inorganic Ion Transport and Metabolism
Organism: Lysobacter arseniciresistens ZS79
36 reactions and 23 genes.
The model file names no subsystems; reactions are grouped by the subsystem or pathway that their identifiers have in BiGG, VMH, KEGG or MetaCyc, so a group may be only a fragment of its pathway.

reaction | equation | compartment | EC | gene rule | PMID
ASR: Arsenate reductase | Arsenate + 2 Reduced glutathione → Arsenite + Oxidized glutathione + H2O | cytosol | 1.20.4.1 | WP_036206229.1 | -
CAt6pp: Calcium / sodium antiporter (1:1) | Calcium [cytosol] + Sodium [periplasm] ⇌ Sodium [cytosol] + Calcium [periplasm] | several | - | WP_036211593.1 | -
CLt3_2pp: Chloride transport out via proton antiport (2:1) (periplasm) | H+ [cytosol] + 2 Chloride [periplasm] → 2 Chloride [cytosol] + H+ [periplasm] | several | - | - | -
CU1Opp: Cuprous Oxidase (Cu+1) | 4 Cu+ + 4 H+ + O2 → 4 Cu2+ + 2 H2O | periplasm | 1.16.3 | WP_036209403.1 or WP_036211320.1 | -
CU2tpp: Copper transport in via permease (no H+) | Cu2+ [periplasm] → Cu2+ [cytosol] | several | - | WP_081974989.1 | -
CU2abcpp: Copper (Cu+2) ABC transporter (periplasm) | ATP [cytosol] + Cu2+ [cytosol] + H2O [cytosol] → ADP [cytosol] + H+ [cytosol] + Phosphate [cytosol] + Cu2+ [periplasm] | several | 3.6.3.4 | WP_036206403.1 | -
FE2abcpp: Iron (II) transport via ABC system (periplasm) | ATP [cytosol] + H2O [cytosol] + Fe2+ [periplasm] → ADP [cytosol] + Fe2+ [cytosol] + H+ [cytosol] + Phosphate [cytosol] | several | - | WP_052101251.1 or WP_052101497.1 | -
FE2tpp: Iron (+2) transport in via permease (no H+) | Fe2+ [periplasm] → Fe2+ [cytosol] | several | - | WP_081974989.1 | -
FEENTERabcpp: Fe-enterobactin transport via ABC system (periplasm) | ATP [cytosol] + H2O [cytosol] + Fe-enterobactin [periplasm] → ADP [cytosol] + Fe-enterobactin [cytosol] + H+ [cytosol] + Phosphate [cytosol] | several | 3.6.3.34 | - | -
FEENTERR1: Fe-enterobactin reduction (Fe(III)-unloading) | FADH2 + 2 Fe-enterobactin → 2 Enterochelin + FAD + 2 Fe2+ + 2 H+ | cytosol | - | - | -
FEENTERtex: Enterochelin transport (secretion periplasm) | Enterochelin [periplasm] + H+ [periplasm] → H+ [cytosol] + Enterochelin [extracellular space] | several | - | WP_036210494.1 or WP_036212396.1 | -
FEROpp: Ferroxidase | 4 Fe2+ + 4 H+ + O2 → 4 Fe3+ + 2 H2O | periplasm | 1.16.3.1 | WP_036209403.1 or WP_036211320.1 | -
MG2uabcpp: Magnesium (Mg+2) ABC transporter (ubtake, periplasm) | ATP [cytosol] + H2O [cytosol] + Magnesium [periplasm] → ADP [cytosol] + H+ [cytosol] + Magnesium [cytosol] + Phosphate [cytosol] | several | 3.6.3.2 | WP_036209278.1 or WP_052101511.1 | -
NAt3_2pp: Sodium proton antiporter (H:NA is 2) (periplasm) | Sodium [cytosol] + 2 H+ [periplasm] → 2 H+ [cytosol] + Sodium [periplasm] | several | - | WP_052101436.1 | -
NAt3pp: Sodium transport out via proton antiport (cytoplasm to periplasm) | Sodium [cytosol] + H+ [periplasm] → H+ [cytosol] + Sodium [periplasm] | several | - | WP_036206530.1 or WP_052101256.1 | -
NH4tpp: Ammonia reversible transport (periplasm) | Ammonium [periplasm] ⇌ Ammonium [cytosol] | several | - | none (spontaneous) | -
NOtpp: NO transport (diffusion) | Nitric oxide [periplasm] ⇌ Nitric oxide [cytosol] | several | - | none (spontaneous) | -
O2tpp: O2 transport via diffusion (periplasm) | O2 [periplasm] ⇌ O2 [cytosol] | several | - | none (spontaneous) | -
PIt2rpp: Phosphate reversible transport via symport (periplasm) | H+ [periplasm] + Phosphate [periplasm] ⇌ H+ [cytosol] + Phosphate [cytosol] | several | - | WP_036207091.1 | -
PIuabcpp: Phosphate transport via ABC system (uptake, periplasm) | ATP [cytosol] + H2O [cytosol] + Phosphate [periplasm] → ADP [cytosol] + H+ [cytosol] + 2 Phosphate [cytosol] | several | 3.6.3.27 | WP_036210487.1 and WP_036210491.1 and WP_036210494.1 and WP_052101355.1 | -
SALCHS4FEabcpp: Salmochelin S4 Fe III transport via ABC system periplasm | ATP [cytosol] + H2O [cytosol] + Salmochelin-S4-Fe-III [periplasm] → ADP [cytosol] + H+ [cytosol] + Phosphate [cytosol] + Salmochelin-S4-Fe-III [cytosol] | several | - | - | -
SALCHS4FER1: Salmochelin S4 Fe III reduction Fe III unloading | FADH2 + 2 Salmochelin-S4-Fe-III → FAD + 2 Fe2+ + 2 H+ + 2 Salmochelin-S4 | cytosol | - | - | -
SALCHS4tex: Salmochelin S4 transport secretion periplasm | H+ [periplasm] + Salmochelin-S4 [periplasm] → H+ [cytosol] + Salmochelin-S4 [extracellular space] | several | - | - | -
SO4t2pp: Sulfate transport in via proton symport (periplasm to cytoplasm) | H+ [periplasm] + Sulfate [periplasm] → H+ [cytosol] + Sulfate [cytosol] | several | - | - | -
CD2t3pp: Cadmium (Cd+2) transport out via proton antiport (periplasm) | Cadmium [cytosol] + H+ [periplasm] → H+ [cytosol] + Cadmium [periplasm] | several | - | WP_036209406.1 or WP_052101301.1 | -
CD2tpp: Cadmium (+2) transport in via permease (no H+) | Cadmium [periplasm] → Cadmium [cytosol] | several | - | WP_081974989.1 | -
COBALT2t3pp: Cobalt (Co+2) transport out via proton antiport (periplasm) | Co2+ [cytosol] + H+ [periplasm] → H+ [cytosol] + Co2+ [periplasm] | several | - | WP_036209406.1 or WP_052101301.1 | -
COBALT2tpp: Cobalt transport in via permease (no H+) | Co2+ [periplasm] → Co2+ [cytosol] | several | - | WP_081974989.1 | -
Kt2pp: Potassium transport in via proton symport (periplasm) | H+ [periplasm] + Potassium [periplasm] → H+ [cytosol] + Potassium [cytosol] | several | - | WP_036210341.1 | -
Kt3pp: Potassium transport out via proton antiport (periplasm) | Potassium [cytosol] + H+ [periplasm] → H+ [cytosol] + Potassium [periplasm] | several | - | WP_036210315.1 or WP_052101256.1 | -
MN2t3pp: Manganese (Mn+2) transport out via proton antiport (periplasm) | Mn2+ [cytosol] + H+ [periplasm] → H+ [cytosol] + Mn2+ [periplasm] | several | - | WP_036209406.1 or WP_052101301.1 | -
MN2tpp: Manganese transport in via permease (no H+) | Mn2+ [periplasm] → Mn2+ [cytosol] | several | - | WP_081974989.1 | -
NI2t3pp: Nickle (Ni+2) transport out via proton antiport (periplasm) | Nickel [cytosol] + H+ [periplasm] → H+ [cytosol] + Nickel [periplasm] | several | - | WP_036209406.1 or WP_052101301.1 | -
NI2uabcpp: Nickel transport via ABC system (uptake, periplasm) | ATP [cytosol] + H2O [cytosol] + Nickel [periplasm] → ADP [cytosol] + H+ [cytosol] + Nickel [cytosol] + Phosphate [cytosol] | several | 3.6.3.24 | - | -
ZN2t3pp: Zinc (Zn+2) transport out via proton antiport (periplasm) | Zinc [cytosol] + H+ [periplasm] → H+ [cytosol] + Zinc [periplasm] | several | - | WP_036209406.1 or WP_052101301.1 | -
ZN2tpp: Zinc transport in via permease (no H+) | Zinc [periplasm] → Zinc [cytosol] | several | - | WP_081974989.1 | -